Fluorobenzoate degradation in Streptomyces sudanensis
Subsystem of 436397.5 (emmamglass/ProbioticsAndWomensHealth), a genome-scale metabolic model of Streptomyces sudanensis. It holds 3 reactions and 4 genes.
The model file names no subsystems; reactions are grouped by the subsystem or pathway that their identifiers have in BiGG, VMH, KEGG or MetaCyc, so a group may be only a fragment of its pathway.
Gene identifiers with a prefix, such as sxi:SXIM_28290, appear to be sequence matches in KEGG and can belong to other species.

- 5-Fluoromuconolactone + H2O <=> F- + 2 H+ + Maleylacetate in the cytosol. 5-fluoromuconolactone lactonohydrolase (EC 3.1.1.45), encoded by sxi:SXIM_28290 or agv:OJF2_09850 or kal:KALB_4597.
- 4-Fluoromuconolactone + H2O <=> 2 H+ + F- + Maleylacetate in the cytosol. 4-fluoromuconolactone lactonohydrolase (EC 3.1.1.45), encoded by sxi:SXIM_28290 or agv:OJF2_09850 or kal:KALB_4597.
- 4-Fluoromuconolactone => 3-Fluoro-cis,cis-muconate + H+ in the cytosol. 4-fluoromuconolactone lyase (decyclizing) (EC 5.5.1.1), encoded by mes:Meso_2396.